One subsystem of EMBL GEMs Fictibacillus phosphorivorans G25 29, a genome-scale metabolic model of Fictibacillus phosphorivorans G25 29: 4 reactions and 5 genes.
The model file names no subsystems; reactions are grouped by the subsystem or pathway that their identifiers have in BiGG, VMH, KEGG or MetaCyc, so a group may be only a fragment of its pathway.

reaction | equation | compartment | EC | gene rule | PMID
Glycolate oxidase | Glycolate + O2 => Glyoxylate + Hydrogen peroxide | cytosol | 1.1.3.15 | WP_066391394.1 | -
Glyoxylate oxidase | Glyoxylate + H2O + NAD+ => 2 H+ + NADH + Oxalate | cytosol | - | WP_066391353.1 or WP_066399821.1 | -
Glyoxylate dehydrogenase | Glyoxylate + H2O + O2 => H+ + Hydrogen peroxide + Oxalate | cytosol | 1.2.3.5 | WP_082861239.1 | -
Glycine oxidase | Glycine + H2O + O2 => Glyoxylate + Hydrogen peroxide + Ammonium | cytosol | 1.4.3.19, 1.4.3.3 | WP_066398809.1 | -

Subsystem: Glyoxylate and dicarboxylate metabolism